Tryptophan metabolism - Brevibacterium linens BS258
KEGG pathway bly00380
Organism: Brevibacterium linens BS258 (Prokaryotes > Bacteria > Actinomycetota > Brevibacterium)
Genes are placed on KEGG's reference pathway by orthology. The organism may not use every step.
Class: Metabolism > Amino acid metabolism

Reactions:
L-Tryptophan => L-Formylkynurenine. L-Tryptophan + Oxygen <=> L-Formylkynurenine (R00678, EC 1.13.11.11). Catalysed by tryptophan 2,3-dioxygenase: A2T55_14815.
3-Hydroxy-L-kynurenine => 3-Hydroxyanthranilate. 3-Hydroxy-L-kynurenine + H2O <=> 3-Hydroxyanthranilate + L-Alanine (R02668, EC 3.7.1.3). Catalysed by kynureninase: A2T55_00050.
3-Hydroxyanthranilate => Cinnavalininate. 2 3-Hydroxyanthranilate + 4 Oxygen <=> Cinnavalininate + 2 Superoxide + 2 Hydrogen peroxide + 2 H+ (R02670, EC 1.11.1.21, 1.11.1.6). Catalysed by catalase: A2T55_03785; catalase-peroxidase: A2T55_05890.
Indole-3-acetaldehyde => Indole-3-acetate. Indole-3-acetaldehyde + NAD+ + H2O <=> Indole-3-acetate + NADH + H+ (R02678, EC 1.2.1.3). Catalysed by aldehyde dehydrogenase (NAD+): A2T55_03695, A2T55_06735, A2T55_14780.
(Indol-3-yl)acetamide => Indole-3-acetate. (Indol-3-yl)acetamide + H2O <=> Indole-3-acetate + Ammonia (R03096, EC 3.5.1.4). Catalysed by amidase: A2T55_04820, A2T55_09155, A2T55_15935.
3-Indoleacetonitrile => Indole-3-acetate. 3-Indoleacetonitrile + 2 H2O <=> Indole-3-acetate + Ammonia (R03093, EC 3.5.5.1). Catalysed by nitrilase: A2T55_01845.
L-Formylkynurenine => Formylanthranilate. L-Formylkynurenine + H2O <=> Formylanthranilate + L-Alanine (R03936, EC 3.7.1.3). Catalysed by kynureninase: A2T55_00050.
L-Kynurenine => Anthranilate. L-Kynurenine + H2O <=> Anthranilate + L-Alanine (R00987, EC 3.7.1.3). Catalysed by kynureninase: A2T55_00050.
2-Oxoadipate => Glutaryl-CoA. 2-Oxoadipate + CoA + NAD+ <=> Glutaryl-CoA + CO2 + NADH + H+ (R01933, EC 1.2.1.-). Catalysed by dihydrolipoyl dehydrogenase: A2T55_09000.
Glutaryl-CoA => Crotonoyl-CoA. Glutaryl-CoA + Electron-transferring flavoprotein <=> Crotonoyl-CoA + Reduced electron-transferring flavoprotein + CO2 (R02488, EC 1.3.8.6). Catalysed by glutaryl-CoA dehydrogenase: A2T55_03885, A2T55_11780.
Crotonoyl-CoA => (S)-3-Hydroxybutanoyl-CoA. (S)-3-Hydroxybutanoyl-CoA <=> Crotonoyl-CoA + H2O (R03026, EC 4.2.1.17). Catalysed by enoyl-CoA hydratase: A2T55_06155; 3-hydroxyacyl-CoA dehydrogenase / enoyl-CoA hydratase / 3-hydroxybutyryl-CoA epimerase: A2T55_05090.
(S)-3-Hydroxybutanoyl-CoA => Acetoacetyl-CoA. (S)-3-Hydroxybutanoyl-CoA + NAD+ <=> Acetoacetyl-CoA + NADH + H+ (R01975, EC 1.1.1.35). Catalysed by 3-hydroxyacyl-CoA dehydrogenase / enoyl-CoA hydratase / 3-hydroxybutyryl-CoA epimerase: A2T55_05090.
Acetoacetyl-CoA => Acetyl-CoA. 2 Acetyl-CoA <=> CoA + Acetoacetyl-CoA (R00238, EC 2.3.1.9). Catalysed by acetyl-CoA C-acetyltransferase: A2T55_01530, A2T55_02190, A2T55_05085, A2T55_08250, A2T55_09425.
5-Hydroxyindoleacetaldehyde => 5-Hydroxyindoleacetate. 5-Hydroxyindoleacetaldehyde + NAD+ + H2O <=> 5-Hydroxyindoleacetate + H+ + NADH (R04903, EC 1.2.1.3). Catalysed by aldehyde dehydrogenase (NAD+): A2T55_03695, A2T55_06735, A2T55_14780.
